Pathway: Base excision repair - Oxynema aestuarii
KEGG pathway oxy03410
Organism: Oxynema aestuarii (Prokaryotes > Bacteria > Cyanobacteriota > Oxynema)
The steps and any description are KEGG's general ones. This genome's genes are matched to them by orthology.
Class: Genetic Information Processing > Replication and repair

Genes
- nth (HCG48_17405): endonuclease III [K10773; EC 3.2.2.-, 4.2.99.18]
- mutY (HCG48_11780): A/G-specific adenine glycosylase [K03575; EC 3.2.2.31]
- HCG48_15830: A/G-specific adenine glycosylase [K03575; EC 3.2.2.31]
- HCG48_15555: DNA-formamidopyrimidine glycosylase [K10563; EC 3.2.2.23, 4.2.99.18]
- HCG48_06880: uracil-DNA glycosylase [K21929; EC 3.2.2.27]
- xth (HCG48_11995): exodeoxyribonuclease III [K01142; EC 3.1.11.2]
- polA (HCG48_20270): DNA polymerase I [K02335; EC 2.7.7.7]
- recJ (HCG48_01800): single-stranded-DNA-specific exonuclease RecJ [K07462; EC 3.1.-.-]
- recJ (HCG48_04560): single-stranded-DNA-specific exonuclease RecJ [K07462; EC 3.1.-.-]
- HCG48_04075: hypothetical protein [K01972; EC 6.5.1.2]
- ligA (HCG48_06555): NAD-dependent DNA ligase LigA [K01972; EC 6.5.1.2]
